Organism: Adhaeribacter rhizoryzae. Proteins placed by automatic annotation (unreviewed entries).

Other members. Genes: fahA (F0145_05520, A0A5M6DKY4)

Pathway: L-phenylalanine degradation (amino-acid degradation) in Adhaeribacter rhizoryzae.
